EMBL GEMs Thalassospira xiamenensis M 5 DSM 17429: Polyprenyl Metabolism
Organism: Thalassospira xiamenensis M 5 DSM 17429
3 reactions and 2 genes.
The model file names no subsystems; reactions are grouped by the subsystem or pathway that their identifiers have in BiGG, VMH, KEGG or MetaCyc, so a group may be only a fragment of its pathway.

reaction | equation | compartment | EC | gene rule | PMID
DPPS: Decaprenyl synthase | Farnesyl diphosphate + 7 Isopentenyl diphosphate => 7 Diphosphate + All trans Decaprenyl diphosphate | cytosol | 2.5.1.91 | WP_007089435.1 | -
UDPDPS: Undecaprenyl-diphosphate synthase | Isopentenyl diphosphate + All trans Decaprenyl diphosphate => Diphosphate + Undecaprenyl diphosphate | cytosol | - | WP_007089435.1 | -
MECDPDH: 2C-methyl-D-erythritol 2,4 cyclodiphosphate dehydratase | 2-C-methyl-D-erythritol 2,4-cyclodiphosphate + H+ => 1-hydroxy-2-methyl-2-(E)-butenyl 4-diphosphate + H2O | cytosol | - | WP_007091119.1 | -